Phenylpropanoid biosynthesis

Organism: Helianthus annuus
Source: Plant Reactome R-HAN-1119316; GO: phenylpropanoid biosynthetic process (GO:0009699)

Inferred computationally, by protein orthology, from the curated rice pathway; names of forms and residue numbers follow that pathway's proteins.

Parent pathway: Secondary metabolism

Steps, following the curated links (steps without a link are placed after those that make their inputs):

1. 4-coumaroyl-CoA+shikimate+coumaroyl-CoA->4-coumaroylshikimate+coenzyme A
Inputs: 4-coumaroyl-CoA + SKM + coumaroyl-CoA
Outputs: 4-coumaroylshikimate + CoA-SH
Takes place in: cytosol
Enzyme or catalyst: Homologues of hydroxycinnamoyl-CoA:shikimate/quinate hydroxycinnamoyltransferase (LOC_OS02G39850.1), acyltransferase activity, transferring groups other than amino-acyl groups (EC 2.3.1)
Where:
  SKM = shikimic acid
  4-coumaroylshikimate = 4-coumaroylshikimic acid
  CoA-SH = coenzyme A(4-)
  Homologues of hydroxycinnamoyl-CoA:shikimate/quinate hydroxycinnamoyltransferase (LOC_OS02G39850.1) = any of LOC110880003, LOC110941922, LOC110941978, HanXRQr2_Chr05g0226971, LOC110873433, LOC110939422, LOC110943793, LOC110941528, LOC110939269, LOC110941975, LOC110941979, LOC110941579, LOC110918282, LOC110941597, LOC110941982, LOC110941920, LOC110941600, HanXRQr2_Chr05g0226801, LOC110941977, LOC110941973, LOC110941603, LOC110941983
Leads to: step 2

2. 4-coumaroylshikimate+NADPH+O2->caffeoylshikimate+NADP++H2O
Inputs: 4-coumaroylshikimate + NADPH + H+ + O2
Outputs: caffeoylshikimate + NADP+ + H2O
Takes place in: cytosol
Enzyme or catalyst: Homologues of 5-O-(4-coumaroyl)-D-quinate 3'-monooxygenase (LOC_OS05G41440.1), monooxygenase activity
Where:
  Homologues of 5-O-(4-coumaroyl)-D-quinate 3'-monooxygenase (LOC_OS05G41440.1) = any of LOC110895770, LOC110865896
Leads to: step 3

3. caffeoylshikimate+coenzyme A->caffeoyl-CoA+shikimate
Inputs: caffeoylshikimate + CoA-SH
Outputs: caffeoyl-CoA + SKM
Takes place in: cytosol
Enzyme or catalyst: Homologues of hydroxycinnamoyl-CoA:shikimate/quinate hydroxycinnamoyltransferase (LOC_OS02G39850.1), acyltransferase activity, transferring groups other than amino-acyl groups (EC 2.3.1)

4. 4-coumaroyl-CoA+quinate+coumaroyl-CoA->4-coumaroylquinate+coenzyme A
Inputs: 4-coumaroyl-CoA + quinate + coumaroyl-CoA
Outputs: 4-coumaroylquinate + CoA-SH
Takes place in: cytosol
Enzyme or catalyst: Homologues of hydroxycinnamoyl-CoA:shikimate/quinate hydroxycinnamoyltransferase (LOC_OS02G39850.1), acyltransferase activity, transferring groups other than amino-acyl groups (EC 2.3.1)
Where:
  quinate = (-)-quinic acid
Leads to: step 5

5. 4-coumaroylquinate+NADPH+O2->caffeoylquinate+NADP++H2O
Inputs: 4-coumaroylquinate + NADPH + H+ + O2
Outputs: caffeoylquinate + NADP+ + H2O
Takes place in: cytosol
Enzyme or catalyst: Homologues of 5-O-(4-coumaroyl)-D-quinate 3'-monooxygenase (LOC_OS05G41440.1), monooxygenase activity
Leads to: step 6

6. caffeoylquinate+coenzyme A->caffeoyl-CoA+quinate
Inputs: caffeoylquinate + CoA-SH
Outputs: caffeoyl-CoA + quinate
Takes place in: cytosol
Enzyme or catalyst: Homologues of hydroxycinnamoyl-CoA:shikimate/quinate hydroxycinnamoyltransferase (LOC_OS02G39850.1), acyltransferase activity, transferring groups other than amino-acyl groups (EC 2.3.1)

7. 4-coumaroyl-CoA+coumaroyl-CoA+NADPH->coumaraldehyde+NADP++coenzyme A
Inputs: 4-coumaroyl-CoA + coumaroyl-CoA + NADPH + H+
Outputs: coumaraldehyde + NADP+ + CoA-SH
Takes place in: cytosol
Enzyme or catalyst: Homologues of cinnamoyl-CoA reductase (LOC_OS08G34280.1), cinnamoyl-CoA reductase (NADP+) activity (EC 1.2.1.44)
Where:
  Homologues of cinnamoyl-CoA reductase (LOC_OS08G34280.1) = any of LOC110868781, LOC110917450, LOC110918543
Leads to: step 8

8. coumaraldehyde+NADPH->coumaryl-alcohol+NADP+
Inputs: coumaraldehyde + NADPH + H+
Outputs: coumaryl-alcohol + NADP+
Takes place in: cytosol

9. feruloyl-CoA+NADPH->coniferyl aldehyde+NADP++coenzyme A
Inputs: feruloyl-CoA + NADPH
Outputs: coniferyl aldehyde + NADP+ + CoA-SH
Takes place in: cytosol
Enzyme or catalyst: Homologues of cinnamoyl-CoA reductase (LOC_OS08G34280.1), cinnamoyl-CoA reductase (NADP+) activity (EC 1.2.1.44)
Where:
  feruloyl-CoA = trans-feruloyl-CoA
Leads to: step 10, step 11

10. coniferyl aldehyde+NADPH+O2->5-hydroxy-coniferaldehyde+NADP++H2O
Inputs: NADPH + O2 + H+ + coniferyl aldehyde
Outputs: 5-hydroxy-coniferaldehyde + NADP+ + H2O
Takes place in: cytosol
Enzyme or catalyst: cytochrome P450, monooxygenase activity
Where:
  cytochrome P450 = any of Homologues of cytochrome P450 (LOC_OS10G36848.1), Homologues of cytochrome P450 (LOC_OS03G02180.1)
  Homologues of cytochrome P450 (LOC_OS10G36848.1) = any of LOC110889471, HanXRQr2_Chr16g0776201, LOC110889481, LOC110889480, LOC110878825, LOC110911962, LOC110915418, LOC110915419
  Homologues of cytochrome P450 (LOC_OS03G02180.1) = any of LOC110889471, LOC110889481, LOC110889480, LOC110878825, LOC110911962, LOC110915418, LOC110915419

11. coniferyl aldehyde+NADPH->coniferyl alcohol+NADP+
Inputs: coniferyl aldehyde + NADPH + H+
Outputs: coniferyl alcohol + NADP+
Takes place in: cytosol
Enzyme or catalyst: Homologues of cinnamyl alcohol dehydrogenase (LOC_OS02G09490.1), cinnamyl-alcohol dehydrogenase activity (EC 1.1.1.195)
Where:
  coniferyl alcohol = coniferol
  Homologues of cinnamyl alcohol dehydrogenase (LOC_OS02G09490.1) = any of LOC110926364, LOC110918624

12. sinapaldehyde+NADPH->sinapyl-alcohol+NADP+
Inputs: sinapaldehyde + NADPH + H+
Outputs: sinapyl-alcohol + NADP+
Takes place in: cytosol
Enzyme or catalyst: Homologues of cinnamyl alcohol dehydrogenase (LOC_OS02G09490.1), cinnamyl-alcohol dehydrogenase activity (EC 1.1.1.195)
Where:
  sinapaldehyde = (E)-sinapaldehyde

Participating genes (37): HanXRQr2_Chr05g0226801, HanXRQr2_Chr05g0226971, HanXRQr2_Chr16g0776201, LOC110865896, LOC110868781, LOC110873433, LOC110878825, LOC110880003, LOC110889471, LOC110889480, LOC110889481, LOC110895770, LOC110911962, LOC110915418, LOC110915419, LOC110917450, LOC110918282, LOC110918543, LOC110918624, LOC110926364, LOC110939269, LOC110939422, LOC110941528, LOC110941579, LOC110941597, LOC110941600, LOC110941603, LOC110941920, LOC110941922, LOC110941973, LOC110941975, LOC110941977, LOC110941978, LOC110941979, LOC110941982, LOC110941983, LOC110943793